L-arginine biosynthesis in Streptomyces alkaliphilus

Class: Amino-acid biosynthesis. Proteins placed by automatic annotation (unreviewed entries).

Sub-pathway: N(2)-acetyl-L-ornithine from L-glutamate
Step 1 of 4: amino-acid N-acetyltransferase (EC 2.3.1.1); glutamate N-acetyltransferase (EC 2.3.1.35). Genes: argJ (FNQ90_04235, A0A7W3TAR1)
  L-glutamate + acetyl-CoA = N-acetyl-L-glutamate + CoA + H(+) [RHEA:24292]
  N(2)-acetyl-L-ornithine + L-glutamate = N-acetyl-L-glutamate + L-ornithine [RHEA:15349]
Step 2 of 4: acetylglutamate kinase (EC 2.7.2.8). Genes: argB (FNQ90_04240, A0A7W3TAQ6)
  N-acetyl-L-glutamate + ATP = N-acetyl-L-glutamyl 5-phosphate + ADP [RHEA:14629]
Step 3 of 4: N-acetyl-gamma-glutamyl-phosphate reductase (EC 1.2.1.38). Genes: argC (FNQ90_04230, A0A7W3TAM2), argC (FNQ90_01510, A0A7W3Y000)
  N-acetyl-L-glutamate 5-semialdehyde + phosphate + NADP(+) = N-acetyl-L-glutamyl 5-phosphate + NADPH + H(+) [RHEA:21588]
Step 4 of 4: acetylornithine transaminase (EC 2.6.1.11). Genes: argD (FNQ90_04245, A0A7W3Y088)
  N(2)-acetyl-L-ornithine + 2-oxoglutarate = N-acetyl-L-glutamate 5-semialdehyde + L-glutamate [RHEA:18049]

Sub-pathway: carbamoyl phosphate from bicarbonate
Step 1 of 1: carbamoyl-phosphate synthase (glutamine-hydrolyzing) (EC 6.3.5.5). Genes: carA (FNQ90_13320, A0A7W3TE07)
  hydrogencarbonate + L-glutamine + 2 ATP + H2O = carbamoyl phosphate + L-glutamate + 2 ADP + phosphate + 2 H(+) [RHEA:18633]
  L-glutamine + H2O = L-glutamate + NH4(+) [RHEA:15889]
Step 1 of 1: carbamoyl-phosphate synthase (glutamine-hydrolyzing) (EC 6.3.5.5); carbamoyl-phosphate synthase (ammonia) (EC 6.3.4.16). Genes: carB (FNQ90_13315, A0A7W3TDX8)
  hydrogencarbonate + L-glutamine + 2 ATP + H2O = carbamoyl phosphate + L-glutamate + 2 ADP + phosphate + 2 H(+) [RHEA:18633]
  hydrogencarbonate + NH4(+) + 2 ATP = carbamoyl phosphate + 2 ADP + phosphate + 2 H(+) [RHEA:18029]

Sub-pathway: L-arginine from L-ornithine and carbamoyl phosphate
Step 2 of 3: argininosuccinate synthase (EC 6.3.4.5). Genes: argG (FNQ90_22430, A0A7W3TH87), argG (FNQ90_04260, A0A7W3Y0J8)
  L-citrulline + L-aspartate + ATP = 2-(N(omega)-L-arginino)succinate + AMP + diphosphate + H(+) [RHEA:10932]
Step 3 of 3: argininosuccinate lyase (EC 4.3.2.1). Genes: argH (FNQ90_04265, A0A7W3Y0E5)
  2-(N(omega)-L-arginino)succinate = fumarate + L-arginine [RHEA:24020]

Not placed at a step:
Other members. Genes: argR (FNQ90_04250, A0A7W3Y0L7)
